Path2Models BMID000000141467: Chlorocyclohexane and chlorobenzene degradation
Organism: Takifugu rubripes
2 reactions and 1 gene.
The model assigns no subsystems; reactions are grouped by the KEGG pathway of their KEGG reaction, so a group may be only a fragment of its pathway. Arrows are two-way because the pipeline did not curate directions.

1. 4-carboxymethylenebut-2-en-4-olide lactonohydrolase (MNXR60296_i), EC 3.1.1.45
   H2O + 2,5-dichloro-trans-dienelactone <-> H(+) + 2,5-dichloro-4-oxohex-2-enedioate(2-)  (intracellular)
   Genes: cmbl

2. R05511 (MNXR16163_i), EC 3.1.1.45
   H2O + cis-2-chloro-4-carboxylatomethylenebut-2-en-1,4-olide <-> H(+) + 2-chloromaleylacetate  (intracellular)
   Genes: cmbl